# Cell cycle organisation > mitosis and meiosis > sister chromatid separation > cohesin regulator complex > component SMC1/TTN8

Organism: Tripterygium wilfordii
Source: MapMan bin assignment (PLAZA 5.0)

Genes assigned to this bin (1):
- TWI18G1245

Identifier: 13.3.4.1.1
Parent bin: Cell cycle organisation > mitosis and meiosis > sister chromatid separation > cohesin regulator complex
